Organism: Mycetocola tolaasinivorans. Proteins placed by automatic annotation (unreviewed entries).

Sub-pathway: sn-glycerol 3-phosphate from glycerol
Step 1 of 1: glycerol kinase (EC 2.7.1.30). Genes: glpK (D9V32_07135, A0A3L7A7Y8)
  glycerol + ATP = sn-glycerol 3-phosphate + ADP + H(+) [RHEA:21644]

Pathway: glycerol degradation via glycerol kinase pathway (polyol metabolism) in Mycetocola tolaasinivorans.
